Pyrimidine metabolism - Aphanizomenon flos-aquae
KEGG pathway aflo00240
Organism: Aphanizomenon flos-aquae (Prokaryotes > Bacteria > Cyanobacteriota > Aphanizomenon)
Genes are placed on KEGG's reference pathway by orthology. The organism may not use every step.
Only part of this genome's gene assignments is listed here.
Class: Metabolism > Nucleotide metabolism

Pyrimidine ribonucleotide biosynthesis, UMP => UDP/UTP,CDP/CTP (module M00052, complete in this genome)
Step 1: UMP <=> UDP. ATP + UMP <=> ADP + UDP (R00158, EC 2.7.4.22). Catalysed by uridylate kinase: HEQ12_01945.
Step 2: UDP <=> UTP. ATP + UDP <=> ADP + UTP (R00156, EC 2.7.4.6). Catalysed by nucleoside-diphosphate kinase: ndk (HEQ12_12510).
Step 3: UTP => CTP. ATP + UTP + Ammonia <=> ADP + Orthophosphate + CTP (R00571, EC 6.3.4.2). Catalysed by CTP synthase: HEQ12_06905. Alternatively: ATP + UTP + L-Glutamine + H2O <=> ADP + Orthophosphate + CTP + L-Glutamate (R00573, EC 6.3.4.2). Catalysed by CTP synthase: HEQ12_06905.
Step 4: CTP <=> CDP. ATP + CDP <=> ADP + CTP (R00570, EC 2.7.4.6). Catalysed by nucleoside-diphosphate kinase: ndk.

De novo pyrimidine biosynthesis, glutamine (+ PRPP) => UMP (module M00051, partly present)
Step 1: L-Glutamine => Carbamoyl phosphate. 2 ATP + L-Glutamine + HCO3- + H2O <=> 2 ADP + Orthophosphate + L-Glutamate + Carbamoyl phosphate (R00575, EC 6.3.5.5). Catalysed by carbamoyl-phosphate synthase large subunit: carB (HEQ12_15745); carbamoyl-phosphate synthase small subunit: carA (HEQ12_07495).
Step 2: Carbamoyl phosphate => N-Carbamoyl-L-aspartate. Carbamoyl phosphate + L-Aspartate <=> Orthophosphate + N-Carbamoyl-L-aspartate (R01397, EC 2.1.3.2). Catalysed by aspartate carbamoyltransferase catalytic subunit: HEQ12_06285.
Step 3: N-Carbamoyl-L-aspartate <=> (S)-Dihydroorotate. (S)-Dihydroorotate + H2O <=> N-Carbamoyl-L-aspartate (R01993, EC 3.5.2.3). Catalysed by dihydroorotase: HEQ12_00315, HEQ12_10570.
Step 4: (S)-Dihydroorotate <=> Orotate. (S)-Dihydroorotate + Fumarate <=> Orotate + Succinate (R01867, EC 1.3.98.1). Catalysed by dihydroorotate dehydrogenase (fumarate): HEQ12_11585. Alternatively: (S)-Dihydroorotate + Quinone <=> Orotate + Hydroquinone (R01868, EC 1.3.5.2). Catalysed by dihydroorotate dehydrogenase: HEQ12_08435.
Step 5: Orotate + 5-Phospho-alpha-D-ribose 1-diphosphate <=> Orotidine 5'-phosphate. Orotidine 5'-phosphate + Diphosphate <=> Orotate + 5-Phospho-alpha-D-ribose 1-diphosphate (R01870, EC 2.4.2.10). Catalysed by orotate phosphoribosyltransferase: HEQ12_02195; uridine monophosphate synthetase: HEQ12_16400.
Step 6: Orotidine 5'-phosphate => UMP. Orotidine 5'-phosphate <=> UMP + CO2 (R00965, EC 4.1.1.23). Catalysed by orotidine-5'-phosphate decarboxylase: pyrF (HEQ12_12810); uridine monophosphate synthetase: HEQ12_16400.

Pyrimidine deoxyribonucleotide biosynthesis, UDP => dTTP (module M00938, partly present)
Step 1: UDP => dUDP. Reaction R02018.
Step 2: dUDP <=> dUTP. ATP + dUDP <=> ADP + dUTP (R02331, EC 2.7.4.6). Catalysed by nucleoside-diphosphate kinase: ndk.
Step 3: dUTP => dUMP. Reaction R02100.
Step 4: dUMP => dTMP. dUMP + 5,10-Methylenetetrahydrofolate <=> Dihydrofolate + dTMP (R02101, EC 2.1.1.45). Catalysed by thymidylate synthase: HEQ12_00300.
Step 5: dTMP => dTDP. ATP + dTMP <=> ADP + dTDP (R02094, EC 2.7.4.9). Catalysed by dTMP kinase: HEQ12_14245.
Step 6: dTDP <=> dTTP. ATP + dTDP <=> ADP + dTTP (R02093, EC 2.7.4.6). Catalysed by nucleoside-diphosphate kinase: ndk.

Further reactions
- 3-Oxopropanoate => 3-Hydroxypropanoate. 3-Hydroxypropanoate + NADP+ <=> 3-Oxopropanoate + NADPH + H+ (R09289, EC 1.1.1.-). Catalysed by 3-hydroxy acid dehydrogenase / malonic semialdehyde reductase: HEQ12_12470.
- Uracil => UMP. UMP + Diphosphate <=> Uracil + 5-Phospho-alpha-D-ribose 1-diphosphate (R00966, EC 2.4.2.9). Catalysed by uracil phosphoribosyltransferase: upp (HEQ12_19250); pyrimidine operon attenuation protein / uracil phosphoribosyltransferase: pyrR (HEQ12_16530).
- UMP => Uridine. UMP + H2O <=> Uridine + Orthophosphate (R00963, EC 3.1.3.5). Catalysed by 5'/3'-nucleotidase: surE (HEQ12_09070), surE (HEQ12_14650); 5'-nucleotidase / UDP-sugar diphosphatase: HEQ12_15415.
- dUMP => dUDP. ATP + dUMP <=> ADP + dUDP (R02098, EC 2.7.4.9). Catalysed by dTMP kinase: HEQ12_14245.
- dUMP => Deoxyuridine. dUMP + H2O <=> Deoxyuridine + Orthophosphate (R02102, EC 3.1.3.5). Catalysed by 5'/3'-nucleotidase: surE; 5'-nucleotidase / UDP-sugar diphosphatase: HEQ12_15415.
- dTMP => Thymidine. dTMP + H2O <=> Thymidine + Orthophosphate (R01569, EC 3.1.3.5). Catalysed by 5'/3'-nucleotidase: surE; 5'-nucleotidase / UDP-sugar diphosphatase: HEQ12_15415.
- UTP => dUTP. dUTP + Thioredoxin disulfide + H2O <=> UTP + Thioredoxin (R02023, EC 1.17.4.2). Catalysed by ribonucleotide reductase, class II: nrdJ (HEQ12_05295).
- CMP => Cytidine. CMP + H2O <=> Cytidine + Orthophosphate (R00511, EC 3.1.3.5). Catalysed by 5'/3'-nucleotidase: surE; 5'-nucleotidase / UDP-sugar diphosphatase: HEQ12_15415.
- CMP <=> CDP. ATP + CMP <=> ADP + CDP (R00512, EC 2.7.4.25). Catalysed by pantoate ligase / CMP/dCMP kinase: HEQ12_05240.
- dCDP <=> dCTP. ATP + dCDP <=> ADP + dCTP (R02326, EC 2.7.4.6). Catalysed by nucleoside-diphosphate kinase: ndk.
- dCMP => dUMP. dCMP + H2O <=> dUMP + Ammonia (R01663, EC 3.5.4.12). Catalysed by dCMP deaminase: HEQ12_00285.
- dCMP => Deoxycytidine. dCMP + H2O <=> Deoxycytidine + Orthophosphate (R01664, EC 3.1.3.5). Catalysed by 5'/3'-nucleotidase: surE; 5'-nucleotidase / UDP-sugar diphosphatase: HEQ12_15415.
- dCMP <=> dCDP. ATP + dCMP <=> ADP + dCDP (R01665, EC 2.7.4.25). Catalysed by pantoate ligase / CMP/dCMP kinase: HEQ12_05240.
- 2'-Deoxy-5-hydroxymethylcytidine-5'-diphosphate => 2'-Deoxy-5-hydroxymethylcytidine-5'-triphosphate. 2'-Deoxy-5-hydroxymethylcytidine-5'-diphosphate + ATP <=> 2'-Deoxy-5-hydroxymethylcytidine-5'-triphosphate + ADP (R00139, EC 2.7.4.6). Catalysed by nucleoside-diphosphate kinase: ndk.
- CTP => dCTP. dCTP + Thioredoxin disulfide + H2O <=> CTP + Thioredoxin (R02022, EC 1.17.4.2). Catalysed by ribonucleotide reductase, class II: nrdJ.
- 3'-UMP => Uridine. 3'-UMP + H2O <=> Uridine + Orthophosphate (R01877, EC 3.1.3.6). Catalysed by 5'/3'-nucleotidase: surE.
- 3'-CMP => Cytidine. 3'-CMP + H2O <=> Cytidine + Orthophosphate (R02370, EC 3.1.3.6). Catalysed by 5'/3'-nucleotidase: surE.

Modules complete in this genome
- Pyrimidine ribonucleotide biosynthesis, UMP => UDP/UTP,CDP/CTP (M00052)
